Pentose phosphate pathway in Zymoseptoria brevis
Subsystem of Zymoseptoria_brevis_gca_000966595.ASM96659v1-M-810.5470989024957 (icakin/zt-temperature-prothioconazole), a genome-scale metabolic model of Zymoseptoria brevis. It holds 13 reactions and 13 genes.
The model file names no subsystems; reactions are grouped by the subsystem or pathway that their identifiers have in BiGG, VMH, KEGG or MetaCyc, so a group may be only a fragment of its pathway.

1. D-glucose-6-phosphate:NADP+ 1-oxoreductase (1.1.1.49|1.1.1.363)
   alpha-D-glucose 6-phosphate(2-) + NADP(3-) -> 6-O-phosphonato-D-glucono-1,5-lactone(2-) + H+ + NADPH(4-)  (cytosol)
   Genes: KJX99491
   KEGG R02736

2. 6-Phospho-D-glucono-1.5-lactone lactonohydrolase (3.1.1.31)
   6-O-phosphonato-D-glucono-1,5-lactone(2-) + H2O -> 6-phosphonatooxy-D-gluconate + H+  (cytosol)
   Genes: KJY00448
   KEGG R02035

3. 6-phospho-D-gluconate:NADP+ 2-oxidoreductase (decarboxylating) (1.1.1.44|1.1.1.351)
   6-phosphonatooxy-D-gluconate + NADP(3-) -> CO2 + NADPH(4-) + D-ribulose 5-phosphate  (cytosol)
   Genes: KJY01682 or KJX97514
   KEGG R01528

4. D-Ribulose-5-phosphate 3-epimerase (5.1.3.1)
   D-ribulose 5-phosphate <-> D-xylulose 5-phosphate  (cytosol)
   Genes: KJX94760
   KEGG R01529

5. sedoheptulose-7-phosphate:D-glyceraldehyde-3-phosphate glycolaldehyde transferase (2.2.1.1)
   aldehydo-D-ribose 5-phosphate(2-) + D-xylulose 5-phosphate <-> D-glyceraldehyde 3-phosphate(2-) + sedoheptulose 7-phosphate(2-)  (cytosol)
   Genes: KJX96608
   KEGG R01641

6. sedoheptulose-7-phosphate:D-glyceraldehyde-3-phosphate glyceronetransferase (2.2.1.2)
   D-glyceraldehyde 3-phosphate(2-) + sedoheptulose 7-phosphate(2-) <-> D-erythrose 4-phosphate(2-) + beta-D-fructofuranose 6-phosphate(2-)  (cytosol)
   Genes: KJX99026
   KEGG R01827

7. 2-deoxy-D-ribose-5-phosphate acetaldehyde-lyase (D-glyceraldehyde-3-phosphate-forming) (4.1.2.4)
   acetaldehyde + D-glyceraldehyde 3-phosphate(2-) <-> 2-deoxy-D-ribose 5-phosphate  (cytosol)
   Genes: KJX95276
   KEGG R01066

8. D-ribose-5-phosphate aldose-ketose-isomerase (5.3.1.6)
   D-ribulose 5-phosphate <-> aldehydo-D-ribose 5-phosphate(2-)  (cytosol)
   Genes: KJX99256
   KEGG R01056

9. ATP:D-ribose-5-phosphate diphosphotransferase (2.7.6.1)
   ATP(4-) + aldehydo-D-ribose 5-phosphate(2-) -> AMP(2-) + H+ + 5-O-phosphonato-alpha-D-ribofuranosyl diphosphate(5-)  (cytosol)
   Genes: KJX94727
   KEGG R01049

10. D-Ribose 1.5-phosphomutase (5.4.2.2|5.4.2.7)
   alpha-D-ribose 1-phosphate(2-) <-> aldehydo-D-ribose 5-phosphate(2-)  (cytosol)
   Genes: KJY01691
   KEGG R01057

11. ATP:D-ribose 5-phosphotransferase (2.7.1.15)
   ATP(4-) + D-ribose -> ADP(3-) + H+ + aldehydo-D-ribose 5-phosphate(2-)  (cytosol)
   Genes: KJX98446
   KEGG R01051

12. ATP:(R)-glycerate 2-phosphotransferase (2.7.1.165)
   ATP(4-) + D-glycerate -> 2-phosphonato-D-glycerate(3-) + ADP(3-) + H+  (cytosol)
   Genes: KJX97730
   KEGG R08572

13. 2-deoxy-D-ribose 1-phosphate 1.5-phosphomutase (5.4.2.7)
   2-deoxy-alpha-D-ribose 1-phosphate(2-) -> 2-deoxy-D-ribose 5-phosphate  (cytosol)
   Genes: KJY01691
   KEGG R02749